# Lrig3
Organism: Mus musculus (translated from human by orthology)
Identifier: Q6P1C6
Protein name: Leucine-rich repeats and immunoglobulin-like domains protein 3

Regulation collected from pathway and interaction resources:
Ar (Androgen receptor) regulates transcription of Lrig3 [HTRIdb; PMID 20610535]
Binding partners, no direction known: Lrig1 [HINT, IntAct; PMID 23723069, 33961781]